Selenocysteinyl-tRNA(Sec) biosynthesis in Thauera propionica

Class: Aminoacyl-tRNA biosynthesis. Proteins placed by automatic annotation (unreviewed entries).

Sub-pathway: L-seryl-tRNA(Sec) from L-serine and tRNA(Sec)
Step 1 of 1: serine--tRNA ligase (EC 6.1.1.11). Genes: serS (CGK74_13100, A0A235EVT3)
  tRNA(Sec) + L-serine + ATP = L-seryl-tRNA(Sec) + AMP + diphosphate + H(+) [RHEA:42580]
  tRNA(Ser) + L-serine + ATP = L-seryl-tRNA(Ser) + AMP + diphosphate + H(+) [RHEA:12292]
